NOS2: predicted functional interactions
Reactome functional interaction network. Organism: Homo sapiens.

- NOS2 has a predicted functional interaction (classifier score) with CSF1R (0.88), FASN (0.90), HSPD1 (0.91), NOS1 (0.88), S100A8 (0.90), S100A9 (0.90).